Organism: Phanerochaete carnosa HHB-10118-sp. Proteins placed by automatic annotation (unreviewed entries).

Sub-pathway: (S)-3-hydroxy-3-methylglutaryl-CoA from 3-isovaleryl-CoA
Step 2 of 3: methylcrotonoyl-CoA carboxylase (EC 6.4.1.4). Genes: PHACADRAFT_169988 (K5W686)
  3-methylbut-2-enoyl-CoA + hydrogencarbonate + ATP = 3-methyl-(2E)-glutaconyl-CoA + ADP + phosphate + H(+) [RHEA:13589]

Pathway: L-leucine degradation (amino-acid degradation) in Phanerochaete carnosa HHB-10118-sp.
